Translation factors in Erythrobacter litoralis HTCC2594

Genome GCF_000013005.1 (Alphaproteobacteria); 11 of 21 orthologous groups present.

- TufA, Translation elongation factor EF-Tu, a GTPase (COG0050): EL2594_RS08130 (WP_011414564.1, 396 aa)
- Pth, Peptidyl-tRNA hydrolase (COG0193; EC 3.1.1.29): EL2594_RS05775 (WP_011414095.1, 189 aa)
- PrfA, Protein chain release factor RF1 (COG0216): EL2594_RS14045 (WP_011415767.1, 355 aa)
- Efp, Translation elongation factor P (EF-P)/translation initiation factor 5A (eIF-5A) (COG0231): EL2594_RS05210 (WP_011413981.1, 187 aa)
- Tsf, Translation elongation factor EF-Ts (COG0264): EL2594_RS03735 (WP_011413722.1, 308 aa)
- InfC, Translation initiation factor IF-3 (COG0290): EL2594_RS09315 (WP_011414806.1, 172 aa)
- InfA, Translation initiation factor IF-1 (COG0361): EL2594_RS02455 (WP_011413465.1, 85 aa)
- FusA, Translation elongation factor EF-G, a GTPase (COG0480): EL2594_RS08135 (WP_011414565.1, 711 aa)
- InfB, Translation initiation factor IF-2, a GTPase (COG0532): EL2594_RS03400 (WP_011413657.1, 832 aa)
- PrfB, Protein chain release factor PrfB (COG1186): EL2594_RS06685 (WP_011414279.1, 375 aa), EL2594_RS11760 (WP_011415305.1, 138 aa)
- PrfC, Peptide chain release factor RF-3 (COG4108): EL2594_RS13635 (WP_011415684.1, 510 aa)
Not found in this genome: SUI1 (COG0023), SUI2 (COG1093), GCD2 (COG1184), eRF1 (COG1503), GCD7 (COG1601), TIF6 (COG1976), EFB1 (COG2092), SelB (COG3276), TEF1 (COG5256), GCD11 (COG5257)
